Target: Tdo2
Organism: Rattus norvegicus (translated from human by orthology)
Identifier: P21643
Protein name: Tryptophan 2,3-dioxygenase

Regulation collected from pathway and interaction resources:
Nr3c1 activates (majority of sources) or inhibits Tdo2 [ExTRI, GEREDB, NTNU.Curated, SIGNOR; PMID 16272140, 17622221, 19003156]
A0A0G2JSI8 regulates transcription of Tdo2 [HTRIdb; PMID 20610535]
A6HB98 induces transcription of Tdo2 [IntAct; PMID 25453901]
Esr1 induces transcription of Tdo2 [IntAct; PMID 25453901]
Foxo1 (Forkhead box protein O1) induces transcription of Tdo2 [TFactS; PMID 16492665]
Gata4 (Transcription factor GATA-4) represses transcription of Tdo2 [ExTRI, SIGNOR; PMID 19003156]
Yy1 induces transcription of Tdo2 [TRRUST, DoRothEA confidence D; PMID 10580097]
Binding partners, no direction known: Dpm1 [HINT, IntAct; PMID 25910212, 25416956]; Mob1a [HuRI, IntAct; PMID 25416956, 32296183]; Mob1al1 [HuRI, IntAct; PMID 25416956, 32296183]; Ngb [HuRI, IntAct; PMID 25416956, 32296183]; Nmnat1 [HuRI, IntAct; PMID 24722188, 32296183]; Sdcbp [HuRI, IntAct; PMID 24722188, 25416956, 32296183]; Tdo2 [HINT, HuRI, IntAct; PMID 25066423, 27762317, 31682426, 32292562, 33373218, 24722188, 25416956, 32296183]